Isopentenyl diphosphate biosynthesis via DXP pathway in Pseudolactococcus plantarum

Class: Isoprenoid biosynthesis. Proteins placed by automatic annotation (unreviewed entries).

Sub-pathway: isopentenyl diphosphate from 1-deoxy-D-xylulose 5-phosphate
Step 1 of 6: 1-deoxy-D-xylulose-5-phosphate reductoisomerase (EC 1.1.1.267). Genes: dxr (RU87_GL000028, A0A2A5S400)
  2-C-methyl-D-erythritol 4-phosphate + NADP(+) = 1-deoxy-D-xylulose 5-phosphate + NADPH + H(+) [RHEA:13717]
Step 2 of 6: 2-C-methyl-D-erythritol 4-phosphate cytidylyltransferase (EC 2.7.7.60). Genes: ispD (RU87_GL000390, A0A2A5RXN1)
  2-C-methyl-D-erythritol 4-phosphate + CTP + H(+) = 4-CDP-2-C-methyl-D-erythritol + diphosphate [RHEA:13429]
Step 3 of 6: 4-(cytidine 5'-diphospho)-2-C-methyl-D-erythritol kinase (EC 2.7.1.148). Genes: ispE (RU87_GL000175, A0A2A5S4I3)
  4-CDP-2-C-methyl-D-erythritol + ATP = 4-CDP-2-C-methyl-D-erythritol 2-phosphate + ADP + H(+) [RHEA:18437]
Step 4 of 6: 2-C-methyl-D-erythritol 2,4-cyclodiphosphate synthase (EC 4.6.1.12). Genes: ispF (RU87_GL000389, A0A2A5RXF9)
  4-CDP-2-C-methyl-D-erythritol 2-phosphate = 2-C-methyl-D-erythritol 2,4-cyclic diphosphate + CMP [RHEA:23864]
Step 5 of 6: (E)-4-hydroxy-3-methylbut-2-enyl-diphosphate synthase (flavodoxin) (EC 1.17.7.3). Genes: ispG (RU87_GL001081, A0A2A5S1V6)
  (2E)-4-hydroxy-3-methylbut-2-enyl diphosphate + oxidized [flavodoxin] + H2O + 2 H(+) = 2-C-methyl-D-erythritol 2,4-cyclic diphosphate + reduced [flavodoxin] [RHEA:43604]
